2-deoxy-D-ribose 1-phosphate degradation in Thermoclostridium stercorarium subsp. stercorarium DSM 8532

Class: Carbohydrate degradation. Proteins placed by automatic annotation (unreviewed entries).

Sub-pathway: D-glyceraldehyde 3-phosphate and acetaldehyde from 2-deoxy-alpha-D-ribose 1-phosphate
Step 2 of 2: deoxyribose-phosphate aldolase (EC 4.1.2.4). Genes: deoC (Cst_c09230, L7VN70)
  2-deoxy-D-ribose 5-phosphate = D-glyceraldehyde 3-phosphate + acetaldehyde [RHEA:12821]
